Chromatin organisation > DNA methylation > RNA-independent DNA methylation > ASI1-AIPP1-EDM2 chromatin silencing regulator complex > component EDM2
Solanum lycopersicum, MapMan bin assignment (MapMan store resource 539)

Identifier: 12.5.2.5.3
Parent bin: Chromatin organisation > DNA methylation > RNA-independent DNA methylation > ASI1-AIPP1-EDM2 chromatin silencing regulator complex

Genes assigned to this bin (2):
- Solyc10g051140
- LOC101249403 (protein ENHANCED DOWNY MILDEW 2)
